DUMP biosynthesis in Vitis vinifera

Class: Pyrimidine metabolism. Proteins placed by automatic annotation (unreviewed entries).

Sub-pathway: dUMP from dCTP (dUTP route)
Step 2 of 2: dUTP diphosphatase (EC 3.6.1.23). Genes: VIT_18s0001g12360 (E0CQ38), VIT_06s0009g02710 (F6HA96)
  dUTP + H2O = dUMP + diphosphate + H(+) [RHEA:10248]
